# Starch and sucrose metabolism - Bacteroides xylanisolvens
KEGG pathway bxy00500
Organism: Bacteroides xylanisolvens (Prokaryotes > Bacteria > Bacteroidota > Bacteroides)
Derived from the reference map by orthology, which does not show that the pathway is active here.
Class: Metabolism > Carbohydrate metabolism

[Glycogen degradation, glycogen => glucose-6P (module M00855, complete in this genome)]
1) Starch => D-Glucose 1-phosphate. Starch + Orthophosphate <=> Amylose + D-Glucose 1-phosphate (R02111, EC 2.4.1.1). Catalysed by glycogen phosphorylase: BXY_00190; 4-alpha-glucanotransferase: BXY_11370; pullulanase: BXY_46630.
2) D-Glucose 1-phosphate <=> D-Glucose 6-phosphate (R08639, EC 5.4.2.2). Catalysed by phosphoglucomutase: BXY_45690.

[Further reactions]
* ADP-glucose => Amylose. ADP-glucose + Amylose <=> ADP + Amylose (R02421, EC 2.4.1.21). Catalysed by starch synthase: BXY_34210.
* D-Glucose => D-Glucose 6-phosphate. ATP + D-Glucose <=> ADP + D-Glucose 6-phosphate (R00299, EC 2.7.1.1, 2.7.1.2). Catalysed by hexokinase: BXY_18040; glucokinase: BXY_11840, BXY_17300, BXY_26120, BXY_37610.
* D-Glucose 6-phosphate <=> D-Fructose 6-phosphate (R00771, EC 5.3.1.9). Catalysed by glucose-6-phosphate isomerase: BXY_11650.
* Cellobiose => D-Glucose. Cellobiose + H2O <=> 2 D-Glucose (R00306, EC 3.2.1.21). Catalysed by beta-glucosidase: BXY_19000, BXY_19720, BXY_20070, BXY_20080, BXY_20090, BXY_21750, BXY_21760, BXY_21870, BXY_25670, BXY_28580, BXY_29000, BXY_29180, BXY_44690.
* Cellulose => Cellodextrin. Cellulose + H2O <=> Cellulose + Cellodextrin (R11307, EC 3.2.1.4). Catalysed by endoglucanase: BXY_21090, BXY_21130, BXY_21150.
* Cellodextrin => Cellobiose + D-Glucose. Cellodextrin + (n-2) H2O <=> (n-2) D-Glucose + Cellobiose (R02887, EC 3.2.1.21). Catalysed by beta-glucosidase: BXY_19000, BXY_19720, BXY_20070, BXY_20080, BXY_20090, BXY_21750, BXY_21760, BXY_21870, BXY_25670, BXY_28580, BXY_29000, BXY_29180, BXY_44690.
* Cellodextrin <=> Cellobiose (R11308, EC 3.2.1.4). Catalysed by endoglucanase: BXY_21090, BXY_21130, BXY_21150.
* Starch => D-Glucose. Starch + H2O <=> D-Glucose + Starch (R01790, EC 3.2.1.3). Catalysed by glucan 1,4-alpha-glucosidase: BXY_36920, BXY_47650.
* Starch <=> Dextrin + Maltose (R02112, EC 3.2.1.1). Catalysed by alpha-amylase: BXY_34190.
* Maltose => D-Glucose. Maltose + H2O <=> 2 D-Glucose (R00028, EC 3.2.1.20). Catalysed by alpha-glucosidase: BXY_18030, BXY_19700, BXY_22020.
* Maltose => D-Glucose + Amylose. Amylose + n D-Glucose <=> n Maltose (R05196, EC 2.4.1.25). Catalysed by 4-alpha-glucanotransferase: BXY_11370.
* Dextrin => D-Glucose. Dextrin + H2O <=> D-Glucose + Dextrin (R01791, EC 3.2.1.3). Catalysed by glucan 1,4-alpha-glucosidase: BXY_36920, BXY_47650.
* Maltodextrin => Maltose. Maltodextrin + H2O <=> Maltose (R11262, EC 3.2.1.1). Catalysed by alpha-amylase: BXY_34190.
* Sucrose => D-Glucose + D-Fructose. Sucrose + H2O <=> D-Fructose + D-Glucose (R00801, EC 3.2.1.20). Catalysed by alpha-glucosidase: BXY_18030, BXY_19700, BXY_22020.
* D-Fructose => D-Fructose 6-phosphate. ATP + D-Fructose <=> ADP + D-Fructose 6-phosphate (R00760, EC 2.7.1.1, 2.7.1.4). Catalysed by hexokinase: BXY_18040; fructokinase: BXY_14300, BXY_25440, BXY_35600.
* Dextran <=> Isomaltose (R11309, EC 3.2.1.11). Catalysed by dextranase: BXY_22030.
* beta-D-Glucoside => D-Glucose. beta-D-Glucoside + H2O <=> D-Glucose + ROH (R03527, EC 3.2.1.21). Catalysed by beta-glucosidase: BXY_19000, BXY_19720, BXY_20070, BXY_20080, BXY_20090, BXY_21750, BXY_21760, BXY_21870, BXY_25670, BXY_28580, BXY_29000, BXY_29180, BXY_44690.

[Modules complete in this genome]
* Glycogen degradation, glycogen => glucose-6P (M00855)
